Pathway: Pyrimidine metabolism - Nitrosospira lacus
KEGG pathway nlc00240
Organism: Nitrosospira lacus (Prokaryotes > Bacteria > Betaproteobacteria > Nitrosospira)
Projected from a reference pathway through KEGG orthologs, so not all of it need apply to this organism.
Class: Metabolism > Nucleotide metabolism

Pyrimidine deoxyribonucleotide biosynthesis, UDP => dTTP (module M00938, complete in this genome)
1. UDP => dUDP. dUDP + Thioredoxin disulfide + H2O <=> Thioredoxin + UDP (R02018, EC 1.17.4.1). Catalysed by ribonucleoside-diphosphate reductase alpha chain: EBAPG3_000665; ribonucleoside-diphosphate reductase beta chain: EBAPG3_000670.
2. dUDP <=> dUTP. ATP + dUDP <=> ADP + dUTP (R02331, EC 2.7.4.6). Catalysed by nucleoside-diphosphate kinase: EBAPG3_000270.
3. dUTP => dUMP. dUTP + H2O <=> dUMP + Diphosphate (R02100, EC 3.6.1.23). Catalysed by dUTP diphosphatase: EBAPG3_013665.
4. dUMP => dTMP. dUMP + 5,10-Methylenetetrahydrofolate <=> Dihydrofolate + dTMP (R02101, EC 2.1.1.45). Catalysed by thymidylate synthase: EBAPG3_006920.
5. dTMP => dTDP. ATP + dTMP <=> ADP + dTDP (R02094, EC 2.7.4.9). Catalysed by dTMP kinase: EBAPG3_010095.
6. dTDP <=> dTTP. ATP + dTDP <=> ADP + dTTP (R02093, EC 2.7.4.6). Catalysed by nucleoside-diphosphate kinase: EBAPG3_000270.

Pyrimidine ribonucleotide biosynthesis, UMP => UDP/UTP,CDP/CTP (module M00052, complete in this genome)
1. UMP <=> UDP. ATP + UMP <=> ADP + UDP (R00158, EC 2.7.4.22). Catalysed by uridylate kinase: EBAPG3_005425.
2. UDP <=> UTP. ATP + UDP <=> ADP + UTP (R00156, EC 2.7.4.6). Catalysed by nucleoside-diphosphate kinase: EBAPG3_000270.
3. UTP => CTP. ATP + UTP + Ammonia <=> ADP + Orthophosphate + CTP (R00571, EC 6.3.4.2). Catalysed by CTP synthase: pyrG (EBAPG3_007715). Alternatively: ATP + UTP + L-Glutamine + H2O <=> ADP + Orthophosphate + CTP + L-Glutamate (R00573, EC 6.3.4.2). Catalysed by CTP synthase: pyrG.
4. CTP <=> CDP. ATP + CDP <=> ADP + CTP (R00570, EC 2.7.4.6). Catalysed by nucleoside-diphosphate kinase: EBAPG3_000270.

Deoxyribonucleotide biosynthesis, ADP/GDP/CDP/UDP => dATP/dGTP/dCTP/dUTP (module M00053, complete in this genome)
1. ADP => dADP. dADP + Thioredoxin disulfide + H2O <=> Thioredoxin + ADP (R02017, EC 1.17.4.1). Catalysed by ribonucleoside-diphosphate reductase alpha chain: EBAPG3_000665; ribonucleoside-diphosphate reductase beta chain: EBAPG3_000670.
2. dADP => dATP. ATP + dADP <=> ADP + dATP (R01137, EC 2.7.4.6). Catalysed by nucleoside-diphosphate kinase: EBAPG3_000270.
3. New starting compound: GDP => dGDP. dGDP + Thioredoxin disulfide + H2O <=> GDP + Thioredoxin (R02019, EC 1.17.4.1). Catalysed by ribonucleoside-diphosphate reductase alpha chain: EBAPG3_000665; ribonucleoside-diphosphate reductase beta chain: EBAPG3_000670.
4. dGDP => dGTP. ATP + dGDP <=> ADP + dGTP (R01857, EC 2.7.4.6). Catalysed by nucleoside-diphosphate kinase: EBAPG3_000270.
5. New starting compound: CDP => dCDP. dCDP + Thioredoxin disulfide + H2O <=> Thioredoxin + CDP (R02024, EC 1.17.4.1). Catalysed by ribonucleoside-diphosphate reductase alpha chain: EBAPG3_000665; ribonucleoside-diphosphate reductase beta chain: EBAPG3_000670.
6. dCDP <=> dCTP. ATP + dCDP <=> ADP + dCTP (R02326, EC 2.7.4.6). Catalysed by nucleoside-diphosphate kinase: EBAPG3_000270.
7. New starting compound: UDP => dUDP. Reaction R02018 (EBAPG3_000665, EBAPG3_000670), as in step 1 of module M00938.
8. dUDP <=> dUTP. Reaction R02331 (EBAPG3_000270), as in step 2 of module M00938.

De novo pyrimidine biosynthesis, glutamine (+ PRPP) => UMP (module M00051, partly present)
1. L-Glutamine => Carbamoyl phosphate. 2 ATP + L-Glutamine + HCO3- + H2O <=> 2 ADP + Orthophosphate + L-Glutamate + Carbamoyl phosphate (R00575, EC 6.3.5.5). Catalysed by carbamoyl-phosphate synthase large subunit: carB (EBAPG3_004400); carbamoyl-phosphate synthase small subunit: EBAPG3_004395.
2. Carbamoyl phosphate => N-Carbamoyl-L-aspartate. Carbamoyl phosphate + L-Aspartate <=> Orthophosphate + N-Carbamoyl-L-aspartate (R01397, EC 2.1.3.2). Catalysed by aspartate carbamoyltransferase catalytic subunit: EBAPG3_000745.
3. N-Carbamoyl-L-aspartate <=> (S)-Dihydroorotate. (S)-Dihydroorotate + H2O <=> N-Carbamoyl-L-aspartate (R01993, EC 3.5.2.3). Catalysed by dihydroorotase: EBAPG3_000750, EBAPG3_003865.
4. (S)-Dihydroorotate <=> Orotate. (S)-Dihydroorotate + Quinone <=> Orotate + Hydroquinone (R01868, EC 1.3.5.2). Catalysed by dihydroorotate dehydrogenase: EBAPG3_002900.
5. Orotate + 5-Phospho-alpha-D-ribose 1-diphosphate <=> Orotidine 5'-phosphate. Orotidine 5'-phosphate + Diphosphate <=> Orotate + 5-Phospho-alpha-D-ribose 1-diphosphate (R01870, EC 2.4.2.10). Catalysed by orotate phosphoribosyltransferase: EBAPG3_001605.
6. Orotidine 5'-phosphate => UMP. Orotidine 5'-phosphate <=> UMP + CO2 (R00965, EC 4.1.1.23). Catalysed by orotidine-5'-phosphate decarboxylase: pyrF (EBAPG3_013340).

Further reactions
* Uracil => UMP. UMP + Diphosphate <=> Uracil + 5-Phospho-alpha-D-ribose 1-diphosphate (R00966, EC 2.4.2.9). Catalysed by pyrimidine operon attenuation protein / uracil phosphoribosyltransferase: EBAPG3_000740.
* UMP => Uridine. UMP + H2O <=> Uridine + Orthophosphate (R00963, EC 3.1.3.5). Catalysed by 5'-nucleotidase: EBAPG3_013805; 5'/3'-nucleotidase: EBAPG3_004495.
* dUMP => dUDP. ATP + dUMP <=> ADP + dUDP (R02098, EC 2.7.4.9). Catalysed by dTMP kinase: EBAPG3_010095.
* dUMP => Deoxyuridine. dUMP + H2O <=> Deoxyuridine + Orthophosphate (R02102, EC 3.1.3.5, 3.1.3.89). Catalysed by 5'-nucleotidase: EBAPG3_013805; 5'/3'-nucleotidase: EBAPG3_004495; 5'-nucleotidase: EBAPG3_010340.
* dTMP => Thymidine. dTMP + H2O <=> Thymidine + Orthophosphate (R01569, EC 3.1.3.5, 3.1.3.89). Catalysed by 5'-nucleotidase: EBAPG3_013805; 5'/3'-nucleotidase: EBAPG3_004495; 5'-nucleotidase: EBAPG3_010340.
* dTTP => dTMP. dTTP + H2O <=> dTMP + Diphosphate (R11323, EC 3.6.1.-). Catalysed by nucleoside triphosphate pyrophosphatase: EBAPG3_003915.
* UTP => UMP. UTP + H2O <=> UMP + Diphosphate (R00662, EC 3.6.1.-). Catalysed by nucleoside triphosphate pyrophosphatase: EBAPG3_003915.
* CTP => CMP. CTP + H2O <=> CMP + Diphosphate (R00515, EC 3.6.1.-). Catalysed by nucleoside triphosphate pyrophosphatase: EBAPG3_003915.
* CMP => Cytidine. CMP + H2O <=> Cytidine + Orthophosphate (R00511, EC 3.1.3.5). Catalysed by 5'-nucleotidase: EBAPG3_013805; 5'/3'-nucleotidase: EBAPG3_004495.
* dCMP => Deoxycytidine. dCMP + H2O <=> Deoxycytidine + Orthophosphate (R01664, EC 3.1.3.5, 3.1.3.89). Catalysed by 5'-nucleotidase: EBAPG3_013805; 5'/3'-nucleotidase: EBAPG3_004495; 5'-nucleotidase: EBAPG3_010340.
* 2'-Deoxy-5-hydroxymethylcytidine-5'-diphosphate => 2'-Deoxy-5-hydroxymethylcytidine-5'-triphosphate. 2'-Deoxy-5-hydroxymethylcytidine-5'-diphosphate + ATP <=> 2'-Deoxy-5-hydroxymethylcytidine-5'-triphosphate + ADP (R00139, EC 2.7.4.6). Catalysed by nucleoside-diphosphate kinase: EBAPG3_000270.
* dCTP => dUTP. dCTP + H2O <=> dUTP + Ammonia (R02325, EC 3.5.4.13). Catalysed by dCTP deaminase: EBAPG3_006905.
* 3'-UMP => Uridine. 3'-UMP + H2O <=> Uridine + Orthophosphate (R01877, EC 3.1.3.6). Catalysed by 5'/3'-nucleotidase: EBAPG3_004495.
* 3'-CMP => Cytidine. 3'-CMP + H2O <=> Cytidine + Orthophosphate (R02370, EC 3.1.3.6). Catalysed by 5'/3'-nucleotidase: EBAPG3_004495.

Modules complete in this genome
* Pyrimidine ribonucleotide biosynthesis, UMP => UDP/UTP,CDP/CTP (M00052)
* Deoxyribonucleotide biosynthesis, ADP/GDP/CDP/UDP => dATP/dGTP/dCTP/dUTP (M00053)
* Pyrimidine deoxyribonucleotide biosynthesis, UDP => dTTP (M00938)
